A KEGG organism pathway
Organism: Flavobacterium ammoniigenes (Prokaryotes > Bacteria > Bacteroidota > Flavobacterium)
Projected from a reference pathway through KEGG orthologs, so not all of it need apply to this organism.

Reaction sequence 1 (genes listed for only part of it)
1) L-Tryptophan => L-Formylkynurenine. L-Tryptophan + Oxygen <=> L-Formylkynurenine (R00678, EC 1.13.11.11). Catalysed by tryptophan 2,3-dioxygenase: GENT5_04480.
2) L-Formylkynurenine => L-Kynurenine. Reaction R01959. No gene is listed for this step.
3) L-Kynurenine => 3-Hydroxy-L-kynurenine. L-Kynurenine + Oxygen + NADPH + H+ <=> 3-Hydroxy-L-kynurenine + NADP+ + H2O (R01960, EC 1.14.13.9). Catalysed by kynurenine 3-monooxygenase: kmo (GENT5_08900).
4) 3-Hydroxy-L-kynurenine => 3-Hydroxyanthranilate. 3-Hydroxy-L-kynurenine + H2O <=> 3-Hydroxyanthranilate + L-Alanine (R02668, EC 3.7.1.3). Catalysed by kynureninase: kynU (GENT5_08870).
5) 3-Hydroxyanthranilate => 2-Amino-3-carboxymuconate semialdehyde. 3-Hydroxyanthranilate + Oxygen <=> 2-Amino-3-carboxymuconate semialdehyde (R02665, EC 1.13.11.6). Catalysed by 3-hydroxyanthranilate 3,4-dioxygenase: haaO (GENT5_06420).
6) 2-Amino-3-carboxymuconate semialdehyde => 2-Aminomuconate semialdehyde. Reaction R04323. No gene is listed for this step.
7) 2-Aminomuconate semialdehyde => 2-Aminomuconate. Reaction R03889. No gene is listed for this step.

Further reactions
* Indole-3-acetaldehyde => Indole-3-acetate. Indole-3-acetaldehyde + NAD+ + H2O <=> Indole-3-acetate + NADH + H+ (R02678, EC 1.2.1.3). Catalysed by aldehyde dehydrogenase (NAD+): aldH (GENT5_14610).
* L-Formylkynurenine => Formylanthranilate. L-Formylkynurenine + H2O <=> Formylanthranilate + L-Alanine (R03936, EC 3.7.1.3). Catalysed by kynureninase: kynU.
* L-Kynurenine => Anthranilate. L-Kynurenine + H2O <=> Anthranilate + L-Alanine (R00987, EC 3.7.1.3). Catalysed by kynureninase: kynU.
* 2-Oxoadipate => Glutaryl-CoA. 2-Oxoadipate + CoA + NAD+ <=> Glutaryl-CoA + CO2 + NADH + H+ (R01933, EC 1.2.1.-). Catalysed by dihydrolipoyl dehydrogenase: lpdA1 (GENT5_14510), lpdA2 (GENT5_18340); 2-oxoglutarate dehydrogenase E2 component (dihydrolipoamide succinyltransferase): sucB (GENT5_07350), bfmBB (GENT5_12180).
* Glutaryl-CoA => Crotonoyl-CoA. Glutaryl-CoA + Electron-transferring flavoprotein <=> Crotonoyl-CoA + Reduced electron-transferring flavoprotein + CO2 (R02488, EC 1.3.8.6). Catalysed by glutaryl-CoA dehydrogenase: gcdH (GENT5_07690).
* Acetoacetyl-CoA => Acetyl-CoA. 2 Acetyl-CoA <=> CoA + Acetoacetyl-CoA (R00238, EC 2.3.1.9). Catalysed by acetyl-CoA C-acetyltransferase: GENT5_17450.
* 5-Hydroxyindoleacetaldehyde => 5-Hydroxyindoleacetate. 5-Hydroxyindoleacetaldehyde + NAD+ + H2O <=> 5-Hydroxyindoleacetate + H+ + NADH (R04903, EC 1.2.1.3). Catalysed by aldehyde dehydrogenase (NAD+): aldH.

Name of this pathway: Tryptophan metabolism - Flavobacterium ammoniigenes
KEGG pathway fan00380
Class: Metabolism > Amino acid metabolism
